Selenocompound metabolism - Echinicola strongylocentroti
KEGG pathway est00450
Organism: Echinicola strongylocentroti (Prokaryotes > Bacteria > Bacteroidota > Echinicola)
Genes are placed on KEGG's reference pathway by orthology. The organism may not use every step.
Class: Metabolism > Metabolism of other amino acids

[Reactions]
  L-Selenocysteine => L-Alanine + Hydrogen selenide. L-Selenocysteine + Reduced acceptor <=> Hydrogen selenide + L-Alanine + Acceptor (R03599, EC 4.4.1.16). Catalysed by cysteine desulfurase / selenocysteine lyase: DN752_22105.
  Selenate => Adenylyl selenate. ATP + Selenate <=> Diphosphate + Adenylyl selenate (R04929, EC 2.7.7.4). Catalysed by sulfate adenylyltransferase subunit 1: DN752_10705; sulfate adenylyltransferase subunit 2: DN752_10700.
  Se-Methyl-L-selenocysteine => Methaneselenol. Se-Methyl-L-selenocysteine + H2O <=> Pyruvate + Ammonia + Methaneselenol (R09366, EC 4.4.1.1). Catalysed by cystathionine gamma-lyase: DN752_16050.
  L-Selenocysteine => L-Selenocystathionine. O-Phosphorylhomoserine + L-Selenocysteine <=> L-Selenocystathionine + Orthophosphate (R04944, EC 2.5.1.48). Catalysed by cystathionine gamma-synthase: DN752_14645.
  Selenohomocysteine => L-Selenomethionine. Selenohomocysteine + 5-Methyltetrahydropteroyltri-L-glutamate <=> L-Selenomethionine + Tetrahydropteroyltri-L-glutamate (R09365, EC 2.1.1.13, 2.1.1.14). Catalysed by 5-methyltetrahydrofolate--homocysteine methyltransferase: DN752_23855, metH (DN752_23860); 5-methyltetrahydropteroyltriglutamate--homocysteine methyltransferase: DN752_18885.
  L-Selenomethionine => Methaneselenol. L-Selenomethionine + H2O <=> Methaneselenol + Ammonia + 2-Oxobutanoate (R04770, EC 4.4.1.1). Catalysed by cystathionine gamma-lyase: DN752_16050.
  L-Selenomethionine => Selenomethionyl-tRNA(Met). ATP + L-Selenomethionine + tRNA(Met) <=> AMP + Diphosphate + Selenomethionyl-tRNA(Met) (R04773, EC 6.1.1.10). Catalysed by methionyl-tRNA synthetase: DN752_17105.
  L-Selenocysteine => L-Selenocystathionine. O-Succinyl-L-homoserine + L-Selenocysteine <=> L-Selenocystathionine + Succinate (R04946, EC 2.5.1.48). Catalysed by cystathionine gamma-synthase: DN752_14645.
  Selenite => Hydrogen selenide. Hydrogen selenide + 3 NADP+ + 3 H2O <=> Selenite + 3 NADPH + 5 H+ (R03596, EC 1.8.1.9). Catalysed by thioredoxin reductase (NADPH): trxB (DN752_00370), DN752_06540.
  Methylselenic acid => Methaneselenol. 2 NADPH + 2 H+ + Methylselenic acid <=> 2 NADP+ + 2 H2O + Methaneselenol (R09372, EC 1.8.1.9). Catalysed by thioredoxin reductase (NADPH): trxB, DN752_06540.
